EMBL GEMs Morganella psychrotolerans GCSL P101: Cysteine Metabolism
Organism: Morganella psychrotolerans GCSL P101
14 reactions and 22 genes.
The model file names no subsystems; reactions are grouped by the subsystem or pathway that their identifiers have in BiGG, VMH, KEGG or MetaCyc, so a group may be only a fragment of its pathway.

reaction | equation | compartment | EC | gene rule | PMID
Alanyl aminopeptidase (cys-gly) | Cys-Gly + H2O → L-Cysteine + Glycine | cytosol | 3.4.13.18 | ABD043_RS07255 or pepB or pepN or pepA or pepD | -
Cysteine Desulfhydrase | L-Cysteine + H2O → Hydrogen sulfide + Ammonium + Pyruvate | cytosol | 4.4.1.8 | ABD043_RS18865 or ABD043_RS11010 or tnaA or ABD043_RS15800 | -
Cysteine synthase | O-Acetyl-L-serine + Hydrogen sulfide → Acetate + L-Cysteine + H+ | cytosol | 2.5.1.65 | cysK or cysM or ABD043_RS12860 | -
Cysteine desulfurase | L-Cysteine → L-Alanine + Sulfur | cytosol | - | ABD043_RS07255 | -
D-cysteine desulfhydrase | D-Cysteine + H2O → Hydrogen sulfide + Ammonium + Pyruvate | cytosol | 4.4.1.15 | fliZ or ABD043_RS15800 | -
Sulfate adenyltransferase | ATP + GTP + H2O + Sulfate → Adenosine 5'-phosphosulfate + GDP + Phosphate + Diphosphate | cytosol | 2.7.7.4 | WP_082970741.1 | -
Adenylyl-sulfate kinase | Adenosine 5'-phosphosulfate + ATP → ADP + H+ + 3'-Phosphoadenylyl sulfate | cytosol | 2.7.1.25 | - | -
Phosphoadenylyl-sulfate reductase (thioredoxin) | 3'-Phosphoadenylyl sulfate + Reduced thioredoxin → 2 H+ + Adenosine 3',5'-bisphosphate + Sulfite + Oxidized thioredoxin | cytosol | 1.8.4.8 | trxA | -
3',5'-bisphosphate nucleotidase | H2O + Adenosine 3',5'-bisphosphate → AMP + Phosphate | cytosol | 3.1.3.7 | cysQ | -
Sulfite reductase  NADPH2 | 5 H+ + 3 NADPH + Sulfite → 3 H2O + Hydrogen sulfide + 3 NADP+ | cytosol | 1.8.1.2 | mioC | -
Phosphoadenylyl-sulfate reductase (glutaredoxin) | Glutaredoxin (reduced) + 3'-Phosphoadenylyl sulfate → Glutaredoxin (oxidized) + 2 H+ + Adenosine 3',5'-bisphosphate + Sulfite | cytosol | 1.8.4.8 | ABD043_RS03610 or ABD043_RS01180 | -
Serine O-acetyltransferase | Acetyl-CoA + L-Serine ⇌ O-Acetyl-L-serine + CoA | cytosol | 2.3.1.30 | ABD043_RS06065 or cysE | -
O-acetyl-L-serine sulfhydrylase | O-Acetyl-L-serine + Thiosulfate → Acetate + S-Sulfo-L-cysteine | cytosol | 2.5.1.47 | cysM or ABD043_RS08380 | -
S-sulfo-L-cysteine sulfite lyase | 2 Reduced glutathione + S-Sulfo-L-cysteine → L-Cysteine + Oxidized glutathione + H+ + Sulfite | cytosol | - | - | -